# Vancomycin resistance - Streptomyces goshikiensis
KEGG pathway sgk01502
Organism: Streptomyces goshikiensis (Prokaryotes > Bacteria > Actinomycetota > Streptomyces)
Genes are placed on KEGG's reference pathway by orthology. The organism may not use every step.
Class: Human Diseases > Drug resistance: antimicrobial

[Genes]
  PET44_05730: M15 family metallopeptidase [K08641; EC 3.4.13.22]
  PET44_23325: D-alanine--D-alanine ligase [K01921; EC 6.3.2.4]
  alr (PET44_19635): alanine racemase [K01775; EC 5.1.1.1]
  murF (PET44_09305): UDP-N-acetylmuramoyl-tripeptide--D-alanyl-D-alanine ligase [K01929; EC 6.3.2.10]
  mraY (PET44_09300): phospho-N-acetylmuramoyl-pentapeptide-transferase [K01000; EC 2.7.8.13]
  PET44_00995: UDP-N-acetylglucosamine--N-acetylmuramyl-(pentapeptide) pyrophosphoryl-undecaprenol N-acetylglucosamine transferase [K02563; EC 2.4.1.227]
  murG (PET44_09285): undecaprenyldiphospho-muramoylpentapeptide beta-N-acetylglucosaminyltransferase [K02563; EC 2.4.1.227]
  PET44_10105: endonuclease/exonuclease/phosphatase family protein [K18353]
